Triacylglycerol biosynthesis in Tenacibaculum todarodis

Class: Glycerolipid metabolism. Proteins placed by automatic annotation (unreviewed entries).

Member: diacylglycerol O-acyltransferase (EC 2.3.1.20). Genes: LPB136_12235 (A0A1L3JLU4)
  an acyl-CoA + a 1,2-diacyl-sn-glycerol = a triacyl-sn-glycerol + CoA [RHEA:10868]
